# Photosynthesis > photophosphorylation > photosystem II > assembly

Organism: Tripterygium wilfordii
Source: MapMan bin assignment (PLAZA 5.0)

Photosynthesis > photophosphorylation > photosystem II > assembly > assembly factor (Psb29) (2):
TWI36G0222, TWI75G0473

Photosynthesis > photophosphorylation > photosystem II > assembly > assembly factor (Psb32) (1):
- TWI12G1406

Photosynthesis > photophosphorylation > photosystem II > assembly > stabilizing factor (Psb33) (1):
- TWI75G0001

Photosynthesis > photophosphorylation > photosystem II > assembly > assembly factor (PAM68) (4):
- TWI34G1904
- TWI23G1330
- TWI32G1087
- TWI34G1850

Photosynthesis > photophosphorylation > photosystem II > assembly > assembly factor (RBD1) (1):
- TWI36G1766

Photosynthesis > photophosphorylation > photosystem II > assembly > chaperone-like assembly factor (SCO2/CYO1) (1):
- TWI75G1380

Photosynthesis > photophosphorylation > photosystem II > assembly > assembly factor (LTO1) (1):
TWI73G1263

Photosynthesis > photophosphorylation > photosystem II > assembly > psbA-translation activator (HCF173) (1):
TWI75G1320

Photosynthesis > photophosphorylation > photosystem II > assembly > assembly factor (LPA2) (1):
TWI39G1186

Photosynthesis > photophosphorylation > photosystem II > assembly > psbJ/psbN-translation activator (LPE1) (1):
- TWI12G0359

Photosynthesis > photophosphorylation > photosystem II > assembly > thioredoxin (TRX-M) (5):
TWI38G0860, TWI34G0692, TWI31G1344, TWI32G0190, TWI38G1250

Photosynthesis > photophosphorylation > photosystem II > assembly > LHCII-stabilizing factor  (SEP3) (2):
TWI60G0531, TWI15G0197

Photosynthesis > photophosphorylation > photosystem II > assembly > membrane fusion protein (VIPP) (1):
- TWI36G1101

Photosynthesis > photophosphorylation > photosystem II > assembly > thylakoid biogenesis factor (CPSFL1) (2):
TWI39G0642, TWI14G0473

Photosynthesis > photophosphorylation > photosystem II > assembly > protein-folding catalyst (FKBP20-2) (1):
- TWI59G0129

Photosynthesis > photophosphorylation > photosystem II > assembly > assembly factor (LPA3) (1):
- TWI12G1191

Photosynthesis > photophosphorylation > photosystem II > assembly > assembly factor (HCF106) (2):
TWI23G0148, TWI39G0402

Photosynthesis > photophosphorylation > photosystem II > assembly > assembly factor (HCF136) (1):
TWI53G1952

Photosynthesis > photophosphorylation > photosystem II > assembly > assembly factor (HCF243) (1):
TWI39G0897

Photosynthesis > photophosphorylation > photosystem II > assembly > HCF244-OHP assembly factor complex (5):
TWI32G0061, TWI34G0476, TWI74G0153, TWI77G0787, TWI79G1086

Photosynthesis > photophosphorylation > photosystem II > assembly > regulatory protein (Psb27) (2):
TWI75G0783, TWI18G1016

Photosynthesis > photophosphorylation > photosystem II > assembly > regulatory protein (Psb28) (1):
TWI18G0031

Identifier: 1.1.1.3
Parent bin: Photosynthesis > photophosphorylation > photosystem II
Child terms with annotated genes: Photosynthesis > photophosphorylation > photosystem II > assembly > assembly factor (Psb29) (2); Photosynthesis > photophosphorylation > photosystem II > assembly > assembly factor (Psb32) (1); Photosynthesis > photophosphorylation > photosystem II > assembly > stabilizing factor (Psb33) (1); Photosynthesis > photophosphorylation > photosystem II > assembly > assembly factor (PAM68) (4); Photosynthesis > photophosphorylation > photosystem II > assembly > assembly factor (RBD1) (1); Photosynthesis > photophosphorylation > photosystem II > assembly > chaperone-like assembly factor (SCO2/CYO1) (1); Photosynthesis > photophosphorylation > photosystem II > assembly > assembly factor (LTO1) (1); Photosynthesis > photophosphorylation > photosystem II > assembly > psbA-translation activator (HCF173) (1); Photosynthesis > photophosphorylation > photosystem II > assembly > assembly factor (LPA2) (1); Photosynthesis > photophosphorylation > photosystem II > assembly > psbJ/psbN-translation activator (LPE1) (1); Photosynthesis > photophosphorylation > photosystem II > assembly > thioredoxin (TRX-M) (5); Photosynthesis > photophosphorylation > photosystem II > assembly > LHCII-stabilizing factor  (SEP3) (2); Photosynthesis > photophosphorylation > photosystem II > assembly > membrane fusion protein (VIPP) (1); Photosynthesis > photophosphorylation > photosystem II > assembly > thylakoid biogenesis factor (CPSFL1) (2); Photosynthesis > photophosphorylation > photosystem II > assembly > protein-folding catalyst (FKBP20-2) (1); Photosynthesis > photophosphorylation > photosystem II > assembly > assembly factor (LPA3) (1); Photosynthesis > photophosphorylation > photosystem II > assembly > assembly factor (HCF106) (2); Photosynthesis > photophosphorylation > photosystem II > assembly > assembly factor (HCF136) (1); Photosynthesis > photophosphorylation > photosystem II > assembly > assembly factor (HCF243) (1); Photosynthesis > photophosphorylation > photosystem II > assembly > HCF244-OHP assembly factor complex (5); Photosynthesis > photophosphorylation > photosystem II > assembly > regulatory protein (Psb27) (2); Photosynthesis > photophosphorylation > photosystem II > assembly > regulatory protein (Psb28) (1)
